Organism: Eubacterium barkeri. Proteins placed by automatic annotation (unreviewed entries).

Sub-pathway: 5-phospho-alpha-D-ribose 1-diphosphate from D-ribose 5-phosphate (route I)
Step 1 of 1: ribose-phosphate diphosphokinase (EC 2.7.6.1). Genes: prs (SAMN04488579_11624, A0A1H3H2F5)
  D-ribose 5-phosphate + ATP = 5-phospho-alpha-D-ribose 1-diphosphate + AMP + H(+) [RHEA:15609]

Pathway: 5-phospho-alpha-D-ribose 1-diphosphate biosynthesis (metabolic intermediate biosynthesis) in Eubacterium barkeri.
